Organism: Petunia inflata
Source: PlantRegMap
Method: promoter scan with the factor's binding motif, no further support

Genes with the motif in their promoter (282):
Peinf101Scf00951g10009, Peinf101Scf00665g01008, Peinf101Scf00061g01005, Peinf101Scf07373g00013, Peinf101Scf01941g01036, Peinf101Scf03005g05004, Peinf101Scf00567g03053, Peinf101Scf02279g04041, Peinf101Scf00784g04004, Peinf101Scf00740g11023, Peinf101Scf00923g06039, Peinf101Scf00049g10029, Peinf101Scf04624g00012, Peinf101Scf01889g07035, Peinf101Scf00056g01001, Peinf101Scf00416g16009, Peinf101Scf04305g00001, Peinf101Scf00634g04013, Peinf101Scf00070g16023, Peinf101Scf01676g00019, Peinf101Scf00007g08003, Peinf101Scf01775g00027, Peinf101Scf03452g00017, Peinf101Scf05229g00025, Peinf101Scf00208g03002,
Peinf101Scf02898g01017, Peinf101Scf04403g03080, Peinf101Scf00125g01010, Peinf101Scf00999g03040, Peinf101Scf01748g00003, Peinf101Scf00452g08010, Peinf101Scf01701g03008, Peinf101Scf01673g04013, Peinf101Scf18591g00004, Peinf101Scf00078g02011, Peinf101Scf01032g05029, Peinf101Scf01180g05013, Peinf101Scf01614g01045, Peinf101Scf00633g03030, Peinf101Scf00590g31012, Peinf101Scf00969g05020, Peinf101Scf00413g05016, Peinf101Scf00137g08019, Peinf101Scf03364g00005, Peinf101Scf05577g00053, Peinf101Scf00974g19011, Peinf101Scf01740g06003, Peinf101Scf00500g05004, Peinf101Scf00078g02019, Peinf101Scf01801g00015,
Peinf101Scf01145g02003, Peinf101Scf00809g01022, Peinf101Scf02896g01030, Peinf101Scf01538g01016, Peinf101Scf00650g25028, Peinf101Scf00185g05020, Peinf101Scf00219g05011, Peinf101Scf00370g03014, Peinf101Scf01426g00016, Peinf101Scf01061g04014, Peinf101Scf02602t00001, Peinf101Scf00011g03004, Peinf101Scf01556g09005, Peinf101Scf00102g16023, Peinf101Scf01427g06027, Peinf101Scf00127g01001, Peinf101Scf02706t02001, Peinf101Scf02217g00010, Peinf101Scf00686g02003, Peinf101Scf00985g04016, Peinf101Scf00504g16008, Peinf101Scf01556g00035, Peinf101Scf02918g00006, Peinf101Scf00028g08002, Peinf101Scf00985g08002,
Peinf101Scf01836g04015, Peinf101Scf09094g00007, Peinf101Scf01336g02008, Peinf101Ctg11544689g00001, Peinf101Scf00435g10016, Peinf101Scf00197g12030, Peinf101Scf00954g04014, Peinf101Scf00517g00024, Peinf101Scf02382g04021, Peinf101Scf01452g13042, Peinf101Scf00857g01002, Peinf101Scf03555g00022, Peinf101Scf00500g10031, Peinf101Scf00095g07013, Peinf101Scf00142g17005, Peinf101Scf01839g00014, Peinf101Scf00737g01014, Peinf101Scf00570g04035, Peinf101Scf02695t02001, Peinf101Scf01389g03005, Peinf101Scf01770g01007, Peinf101Scf01452g18025, Peinf101Scf01302g01012, Peinf101Scf00471g00018, Peinf101Scf00645g10001,
Peinf101Scf00782g10036, Peinf101Scf01659g00016, Peinf101Scf03734g00001, Peinf101Scf00782g02008, Peinf101Scf02856g00007, Peinf101Scf00129g03023, Peinf101Scf00035t06004, Peinf101Scf01046g17009, Peinf101Scf00710g02016, Peinf101Scf00055g02028, Peinf101Scf00590g13006, Peinf101Scf00118g13031, Peinf101Scf00857g08002, Peinf101Scf00457g28020, Peinf101Scf02382g05017, Peinf101Scf00982g00010, Peinf101Scf00267g21001, Peinf101Scf01294g07004, Peinf101Scf05010g00024, Peinf101Scf00985g03013, Peinf101Scf01177g06003, Peinf101Scf00507g06001, Peinf101Scf00482g00010, Peinf101Scf00445g07009, Peinf101Scf01317g07023,
Peinf101Scf01234g01029, Peinf101Scf00889g11036, Peinf101Scf00437g14020, Peinf101Scf03855g00042, Peinf101Scf01307g10021, Peinf101Scf00650g27056, Peinf101Scf00198g04015, Peinf101Scf00408g07013, Peinf101Scf00500g14045, Peinf101Scf01464g00028, Peinf101Scf01632g04030, Peinf101Scf00035g06015, Peinf101Scf19669g00009, Peinf101Scf02382t05001, Peinf101Scf00172g07016, Peinf101Scf02382g06022, Peinf101Scf02918g01005, Peinf101Scf00672g13016, Peinf101Scf02206g02020, Peinf101Scf00740g11003, Peinf101Scf00500g01045, Peinf101Scf00026g01014, Peinf101Scf00445g16004, Peinf101Scf02234g00026, Peinf101Scf01057g03028,
Peinf101Scf00594g13021, Peinf101Scf00043g02003, Peinf101Scf00295g04015, Peinf101Scf17090g00004, Peinf101Scf07887g00007, Peinf101Scf00665g17025, Peinf101Scf00459g01015, Peinf101Scf02107g02070, Peinf101Scf01416g03010, Peinf101Scf00096g00018, Peinf101Scf00469g00003, Peinf101Scf00347g04022, Peinf101Scf00484g01011, Peinf101Scf02918g01003, Peinf101Scf00418g11027, Peinf101Scf01203g03001, Peinf101Scf00102g33002, Peinf101Scf00035g06021, Peinf101Scf00476g07014, Peinf101Scf18306g00001, Peinf101Scf01105g00009, Peinf101Scf03074g00060, Peinf101Scf02017g01069, Peinf101Scf00655g16013, Peinf101Scf01786g07024,
Peinf101Scf00035t06007, Peinf101Scf03539g00043, Peinf101Scf00301g02013, Peinf101Scf02382g09017, Peinf101Scf00634g02020, Peinf101Scf00019g25046, Peinf101Scf02092g00025, Peinf101Scf00248g03015, Peinf101Scf01572g00027, Peinf101Scf03679g03021, Peinf101Scf00396g00006, Peinf101Scf19669t00001, Peinf101Scf00168g16020, Peinf101Scf00665g21023, Peinf101Scf07160g00010, Peinf101Scf00207g01015, Peinf101Scf00357g06026, Peinf101Scf00889g03033, Peinf101Scf00610g13006, Peinf101Scf01851g00042, Peinf101Scf00900g02002, Peinf101Scf01179g01013, Peinf101Scf00028g05007, Peinf101Scf00816g02004, Peinf101Scf01670g02006,
Peinf101Scf00889g20027, Peinf101Scf00787g02034, Peinf101Scf01602g02017, Peinf101Scf00564g11006, Peinf101Scf00784g02018, Peinf101Scf03382g00006, Peinf101Scf01514g03006, Peinf101Scf03525g01028, Peinf101Scf00443g21009, Peinf101Scf00174g04004, Peinf101Scf01021g05016, Peinf101Scf00076g14017, Peinf101Scf00400g05024, Peinf101Scf00413g11017, Peinf101Scf02318g05031, Peinf101Scf00185g00004, Peinf101Scf00901g00009, Peinf101Scf00737g12020, Peinf101Scf00381g14010, Peinf101Scf00809g01023, Peinf101Scf01278g04005, Peinf101Scf00487g20001, Peinf101Scf00146g04055, Peinf101Scf02044g00011, Peinf101Scf02426g00017,
Peinf101Scf09120g00003, Peinf101Scf00650g21045, Peinf101Scf00500t14001, Peinf101Scf00713g01023, Peinf101Scf00500g07033, Peinf101Scf01077g17018, Peinf101Scf00570g03016, Peinf101Scf00784g04003, Peinf101Scf00406g02001, Peinf101Scf00985g04010, Peinf101Scf01514g03019, Peinf101Scf01786g09040, Peinf101Scf00350g01001, Peinf101Scf01271g09003, Peinf101Scf04017g00037, Peinf101Scf00714g03018, Peinf101Scf00876g03008, Peinf101Scf00887g03018, Peinf101Scf00782g03033, Peinf101Scf02602g02011, Peinf101Scf06265g00027, Peinf101Scf00120g04029, Peinf101Scf00534g00015, Peinf101Scf02974g04022, Peinf101Scf00118g13039,
Peinf101Scf01538g01022, Peinf101Scf02918g01007, Peinf101Scf00848g01009, Peinf101Scf03823g00004, Peinf101Scf03777g00014, Peinf101Scf00229g01011, Peinf101Scf00914g07045, Peinf101Scf00197t32002, Peinf101Scf00782g14022, Peinf101Scf00077g09022, Peinf101Scf00507t04001, Peinf101Scf00502g02011, Peinf101Scf00577g03011, Peinf101Scf00763g01023, Peinf101Scf00073g17012, Peinf101Scf01359g00007, Peinf101Scf00545g00017, Peinf101Scf00521g07001, Peinf101Scf00255g09006, Peinf101Scf01969g00032, Peinf101Scf01134g06001, Peinf101Scf00232g07022, Peinf101Scf09566g00008, Peinf101Scf01836g04013, Peinf101Scf03307g00038,
Peinf101Scf01416g00045, Peinf101Scf00062g06023, Peinf101Scf00816g04011, Peinf101Scf00107g11044, Peinf101Scf02381g00012, Peinf101Scf09562g00008, Peinf101Scf00452g10022

Regulon: Peinf101Scf00482g02011 targets
